Organism: Saccharopolyspora erythraea NRRL 2338, genome GCF_000062885.1 (Actinomycetota); 10 of 12 orthologous groups of one pathway present.

- ModA, ABC-type molybdate transport system, periplasmic component (COG0725): SACE_RS02805 (WP_029621503.1, 252 aa)
- ModC, ABC-type molybdate transport system, ATPase component (COG4148): SACE_RS02800 (WP_009945201.1, 132 aa)
- MoaA, GTP 3',8-cyclase MoaA (COG2896; EC 4.1.99.22): SACE_RS02795 (WP_009945202.1, 349 aa)
- MoaC, Molybdenum cofactor biosynthesis enzyme MoaC (COG0315; EC 4.6.1.17): SACE_RS02775 (WP_009945207.1, 159 aa)
- MoaE, Molybdopterin synthase catalytic subunit MoaE (COG0314; EC 2.8.1.12): SACE_RS02780 (WP_011873093.1, 367 aa)
- MoaD, Molybdopterin synthase sulfur carrier subunit MoaD (COG1977; EC 2.8.1.12): SACE_RS05875 (WP_009945467.1, 92 aa), SACE_RS08110 (WP_009943908.1, 94 aa)
- MobA, Molybdopterin-guanine dinucleotide biosynthesis protein A (COG0746; EC 2.7.7.77): SACE_RS18400 (WP_009949713.1, 189 aa)
- ThiF, Molybdopterin biosynthesis adenylyltransferase (COG0476; EC 2.7.7.80): SACE_RS05220 (WP_009946610.1, 390 aa)
- MoeA, Molybdopterin Mo-transferase (COG0303; EC 2.10.1.1): SACE_RS02570 (WP_029622190.1, 414 aa), SACE_RS03815 (WP_029622045.1, 407 aa)
- MoaB, Molybdopterin adenylyltransferase MoaB/MogA (COG0521; EC 2.7.7.75): SACE_RS02780 (WP_011873093.1, 367 aa), SACE_RS03770 (WP_009950100.1, 166 aa)
Not found in this genome: ModB (COG4149), MobB (COG1763)

Pathway or system: Molybdopterin biosynthesis.
